A KEGG organism pathway
Organism: Haliotis cracherodii (black abalone) (Eukaryotes > Animals > other Protostomes > Mollusks)
The steps and any description are KEGG's general ones. This genome's genes are matched to them by orthology.
Only part of this genome's gene assignments is listed here.

Reactions
myo-Inositol + CDP-diacylglycerol => 1-Phosphatidyl-D-myo-inositol. CDP-diacylglycerol + myo-Inositol <=> CMP + 1-Phosphatidyl-D-myo-inositol (R01802, EC 2.7.8.11). Catalysed by CDP-diacylglycerol--inositol 3-phosphatidyltransferase: 139472282.
1-Phosphatidyl-D-myo-inositol => 1,2-Diacyl-sn-glycerol + Inositol 1-phosphate. 1-Phosphatidyl-D-myo-inositol + H2O <=> Inositol 1-phosphate + 1,2-Diacyl-sn-glycerol (R03332, EC 3.1.4.11). Catalysed by phosphatidylinositol phospholipase C, gamma-1: 139454343; phosphatidylinositol phospholipase C, delta: 139466846; phosphatidylinositol phospholipase C, beta: 139444402; phosphatidylinositol phospholipase C, epsilon: 139453341.
1,2-Diacyl-sn-glycerol => Phosphatidate. ATP + 1,2-Diacyl-sn-glycerol <=> ADP + Phosphatidate (R02240, EC 2.7.1.107). Catalysed by diacylglycerol kinase (ATP): 139448410, 139465757.
Phosphatidate => CDP-diacylglycerol. CTP + Phosphatidate <=> Diphosphate + CDP-diacylglycerol (R01799, EC 2.7.7.41). Catalysed by phosphatidate cytidylyltransferase: 139467938.
1-Phosphatidyl-D-myo-inositol => 1-Phosphatidyl-1D-myo-inositol 4-phosphate. ATP + 1-Phosphatidyl-D-myo-inositol <=> ADP + 1-Phosphatidyl-1D-myo-inositol 4-phosphate (R03361, EC 2.7.1.67). Catalysed by phosphatidylinositol 4-kinase A: 139477350; phosphatidylinositol 4-kinase type 2: 139452143; phosphatidylinositol 4-kinase B: 139474475.
1-Phosphatidyl-1D-myo-inositol 4-phosphate => 1-Phosphatidyl-D-myo-inositol 4,5-bisphosphate. ATP + 1-Phosphatidyl-1D-myo-inositol 4-phosphate <=> ADP + 1-Phosphatidyl-D-myo-inositol 4,5-bisphosphate (R03469, EC 2.7.1.68). Catalysed by 1-phosphatidylinositol-4-phosphate 5-kinase: 139461201.
1-Phosphatidyl-D-myo-inositol 4,5-bisphosphate => D-myo-Inositol 1,4,5-trisphosphate + 1,2-Diacyl-sn-glycerol. 1-Phosphatidyl-D-myo-inositol 4,5-bisphosphate + H2O <=> D-myo-Inositol 1,4,5-trisphosphate + 1,2-Diacyl-sn-glycerol (R03435, EC 3.1.4.11). Catalysed by phosphatidylinositol phospholipase C, gamma-1: 139454343; phosphatidylinositol phospholipase C, delta: 139466846; phosphatidylinositol phospholipase C, beta: 139444402; phosphatidylinositol phospholipase C, epsilon: 139453341.
D-myo-Inositol 1,4,5-trisphosphate => 1D-myo-Inositol 1,4-bisphosphate. D-myo-Inositol 1,4,5-trisphosphate + H2O <=> 1D-myo-Inositol 1,4-bisphosphate + Orthophosphate (R03394, EC 3.1.3.56). Catalysed by inositol polyphosphate 5-phosphatase INPP5A: 139452952.
1D-myo-Inositol 1,4-bisphosphate => myo-Inositol 4-phosphate. 1D-myo-Inositol 1,3,4-trisphosphate + H2O <=> D-myo-Inositol 3,4-bisphosphate + Orthophosphate (R03427, EC 3.1.3.57). Catalysed by inositol polyphosphate 1-phosphatase: 139464871.
D-myo-Inositol 1,4,5-trisphosphate => 1D-myo-Inositol 1,3,4,5-tetrakisphosphate. ATP + D-myo-Inositol 1,4,5-trisphosphate <=> ADP + 1D-myo-Inositol 1,3,4,5-tetrakisphosphate (R03433, EC 2.7.1.127). Catalysed by 1D-myo-inositol-triphosphate 3-kinase: 139442692.
1D-myo-Inositol 1,3,4,5-tetrakisphosphate => 1D-myo-Inositol 1,3,4-trisphosphate. 1D-myo-Inositol 1,3,4,5-tetrakisphosphate + H2O <=> 1D-myo-Inositol 1,3,4-trisphosphate + Orthophosphate (R03430, EC 3.1.3.56). Catalysed by inositol polyphosphate 5-phosphatase INPP5A: 139452952.
1D-myo-Inositol 1,3,4-trisphosphate => D-myo-Inositol 3,4-bisphosphate. 1D-myo-Inositol 1,4-bisphosphate + H2O <=> myo-Inositol 4-phosphate + Orthophosphate (R03393, EC 3.1.3.57). Catalysed by inositol polyphosphate 1-phosphatase: 139464871.
1D-myo-Inositol 1,3,4-trisphosphate => 1D-myo-Inositol 1,3,4,6-tetrakisphosphate. ATP + 1D-myo-Inositol 1,3,4-trisphosphate <=> ADP + 1D-myo-Inositol 1,3,4,6-tetrakisphosphate (R03429, EC 2.7.1.159). Catalysed by inositol-1,3,4-trisphosphate 5/6-kinase / inositol-tetrakisphosphate 1-kinase: 139444403.
1D-myo-Inositol 1,3,4,6-tetrakisphosphate => 1D-myo-Inositol 1,3,4,5,6-pentakisphosphate. ATP + 1D-myo-Inositol 1,3,4,6-tetrakisphosphate <=> ADP + 1D-myo-Inositol 1,3,4,5,6-pentakisphosphate (R03478, EC 2.7.1.140). Catalysed by inositol-polyphosphate multikinase: 139467413.
1D-myo-Inositol 1,3,4,5,6-pentakisphosphate => Phytic acid. Phytic acid + ADP <=> 1D-myo-Inositol 1,3,4,5,6-pentakisphosphate + ATP (R05202, EC 2.7.1.158). Catalysed by inositol-pentakisphosphate 2-kinase: 139444785.
Phytic acid => 1-Diphosinositol pentakisphosphate. ATP + Phytic acid <=> ADP + 1-Diphosinositol pentakisphosphate (R05799, EC 2.7.4.24). Catalysed by inositol-hexakisphosphate/diphosphoinositol-pentakisphosphate 1-kinase: 139452614.
1-Diphosinositol pentakisphosphate => 1D-myo-Inositol 1,5-bis(diphosphate) 2,3,4,6-tetrakisphosphate. ATP + 1-Diphosinositol pentakisphosphate <=> ADP + 1D-myo-Inositol 1,5-bis(diphosphate) 2,3,4,6-tetrakisphosphate (R10548, EC 2.7.4.21). Catalysed by inositol-hexakisphosphate 5-kinase: 139479915.
Phytic acid => 5-PP-InsP5. ATP + Phytic acid <=> ADP + 5-PP-InsP5 (R09087, EC 2.7.4.21). Catalysed by inositol-hexakisphosphate 5-kinase: 139479915.
5-PP-InsP5 => 1D-myo-Inositol 1,5-bis(diphosphate) 2,3,4,6-tetrakisphosphate. ATP + 5-PP-InsP5 <=> ADP + 1D-myo-Inositol 1,5-bis(diphosphate) 2,3,4,6-tetrakisphosphate (R08964, EC 2.7.4.24). Catalysed by inositol-hexakisphosphate/diphosphoinositol-pentakisphosphate 1-kinase: 139452614.
1D-myo-Inositol 1,3,4-trisphosphate => D-myo-Inositol 1,3-bisphosphate. 1D-myo-Inositol 1,3,4-trisphosphate + H2O <=> D-myo-Inositol 1,3-bisphosphate + Orthophosphate (R10950, EC 3.1.3.66). Catalysed by inositol polyphosphate-4-phosphatase: 139449642.
1D-myo-Inositol 1,3,4,5-tetrakisphosphate => 1D-myo-Inositol 1,3,4,5,6-pentakisphosphate. ATP + 1D-myo-Inositol 1,3,4,5-tetrakisphosphate <=> ADP + 1D-myo-Inositol 1,3,4,5,6-pentakisphosphate (R10953, EC 2.7.1.151). Catalysed by inositol-polyphosphate multikinase: 139467413.
D-myo-Inositol 1,4,5-trisphosphate => 1D-myo-Inositol 1,4,5,6-tetrakisphosphate. ATP + D-myo-Inositol 1,4,5-trisphosphate <=> ADP + 1D-myo-Inositol 1,4,5,6-tetrakisphosphate (R05800, EC 2.7.1.151). Catalysed by inositol-polyphosphate multikinase: 139467413.
1D-myo-Inositol 1,4,5,6-tetrakisphosphate => 1D-myo-Inositol 1,3,4,5,6-pentakisphosphate. ATP + 1D-myo-Inositol 1,4,5,6-tetrakisphosphate <=> ADP + 1D-myo-Inositol 1,3,4,5,6-pentakisphosphate (R05801, EC 2.7.1.151). Catalysed by inositol-polyphosphate multikinase: 139467413.
1-Phosphatidyl-D-myo-inositol 4,5-bisphosphate => 1-Phosphatidyl-1D-myo-inositol 4-phosphate. 1-Phosphatidyl-D-myo-inositol 4,5-bisphosphate + H2O <=> 1-Phosphatidyl-1D-myo-inositol 4-phosphate + Orthophosphate (R04404, EC 3.1.3.36). Catalysed by inositol polyphosphate 5-phosphatase INPP5E: 139459324; synaptojanin: 139466683.
1-Phosphatidyl-1D-myo-inositol 4-phosphate => 1-Phosphatidyl-1D-myo-inositol 3,4-bisphosphate. ATP + 1-Phosphatidyl-1D-myo-inositol 4-phosphate <=> ADP + 1-Phosphatidyl-1D-myo-inositol 3,4-bisphosphate (R05795, EC 2.7.1.154). Catalysed by phosphatidylinositol-4-phosphate 3-kinase: 139466734; phosphoinositide-3-kinase regulatory subunit alpha/beta/delta: 139478242.
1-Phosphatidyl-1D-myo-inositol 3,4-bisphosphate => 1-Phosphatidyl-1D-myo-inositol 3-phosphate. D-myo-Inositol 3,4-bisphosphate + H2O <=> 1D-myo-Inositol 3-phosphate + Orthophosphate (R04372, EC 3.1.3.66). Catalysed by inositol polyphosphate-4-phosphatase: 139449642.
1-Phosphatidyl-1D-myo-inositol 3-phosphate => 1-Phosphatidyl-D-myo-inositol. 1-Phosphatidyl-1D-myo-inositol 3-phosphate + H2O <=> 1-Phosphatidyl-D-myo-inositol + Orthophosphate (R03363, EC 3.1.3.67). Catalysed by phosphatidylinositol-3,4,5-trisphosphate 3-phosphatase and dual-specificity protein phosphatase PTEN: 139468418.
1-Phosphatidyl-D-myo-inositol => 1-Phosphatidyl-1D-myo-inositol 3-phosphate. ATP + 1-Phosphatidyl-D-myo-inositol <=> ADP + 1-Phosphatidyl-1D-myo-inositol 3-phosphate (R03362, EC 2.7.1.137, 2.7.1.154). Catalysed by phosphatidylinositol 3-kinase: 139471766; phosphatidylinositol-4-phosphate 3-kinase: 139466734; phosphoinositide-3-kinase regulatory subunit alpha/beta/delta: 139478242.
1-Phosphatidyl-1D-myo-inositol 3-phosphate => 1-Phosphatidyl-1D-myo-inositol 3,5-bisphosphate. ATP + 1-Phosphatidyl-1D-myo-inositol 3-phosphate <=> ADP + 1-Phosphatidyl-1D-myo-inositol 3,5-bisphosphate (R05802, EC 2.7.1.150). Catalysed by 1-phosphatidylinositol-3-phosphate 5-kinase: 139473535.
1-Phosphatidyl-1D-myo-inositol 3,5-bisphosphate => 1-Phosphatidyl-1D-myo-inositol 5-phosphate. 1-Phosphatidyl-1D-myo-inositol 3,5-bisphosphate + H2O <=> 1-Phosphatidyl-1D-myo-inositol 5-phosphate + Orthophosphate (R10928, EC 3.1.3.95). Catalysed by myotubularin-related protein 1/2: 139449805; myotubularin-related protein 3/4: 139456455; myotubularin-related protein 6/7/8: 139449480; myotubularin-related protein 14: 139444669.
1-Phosphatidyl-1D-myo-inositol 5-phosphate => 1-Phosphatidyl-D-myo-inositol 4,5-bisphosphate. ATP + 1-Phosphatidyl-1D-myo-inositol 5-phosphate <=> ADP + 1-Phosphatidyl-D-myo-inositol 4,5-bisphosphate (R05803, EC 2.7.1.149). Catalysed by 1-phosphatidylinositol-5-phosphate 4-kinase: 139470168.
1-Phosphatidyl-D-myo-inositol 4,5-bisphosphate => Phosphatidylinositol-3,4,5-trisphosphate. ATP + 1-Phosphatidyl-D-myo-inositol 4,5-bisphosphate <=> ADP + Phosphatidylinositol-3,4,5-trisphosphate (R04545, EC 2.7.1.153). Catalysed by phosphatidylinositol-4,5-bisphosphate 3-kinase catalytic subunit alpha/beta/delta: 139471324; phosphoinositide-3-kinase regulatory subunit alpha/beta/delta: 139478242.
Phosphatidylinositol-3,4,5-trisphosphate => 1-Phosphatidyl-D-myo-inositol 4,5-bisphosphate. Phosphatidylinositol-3,4,5-trisphosphate + H2O <=> 1-Phosphatidyl-D-myo-inositol 4,5-bisphosphate + Orthophosphate (R04513, EC 3.1.3.67). Catalysed by phosphatidylinositol-3,4,5-trisphosphate 3-phosphatase and dual-specificity protein phosphatase PTEN: 139468418.
1-Phosphatidyl-D-myo-inositol 4,5-bisphosphate => 1-Phosphatidyl-1D-myo-inositol 5-phosphate. 1-Phosphatidyl-D-myo-inositol 4,5-bisphosphate + H2O <=> 1-Phosphatidyl-1D-myo-inositol 5-phosphate + Orthophosphate (R08981, EC 3.1.3.78). Catalysed by phosphatidylinositol-4,5-bisphosphate 4-phosphatase: 139452137.
Phosphatidylinositol-3,4,5-trisphosphate => 1-Phosphatidyl-1D-myo-inositol 3,4-bisphosphate. Phosphatidylinositol-3,4,5-trisphosphate + H2O <=> 1-Phosphatidyl-1D-myo-inositol 3,4-bisphosphate + Orthophosphate (R09827, EC 3.1.3.36, 3.1.3.86). Catalysed by phosphatidylinositol-3,4,5-trisphosphate 5-phosphatase 2: 139447262; inositol polyphosphate 5-phosphatase INPP5E: 139459324; synaptojanin: 139466683.
1-Phosphatidyl-1D-myo-inositol 4-phosphate => 1,2-Diacyl-sn-glycerol + 1D-myo-Inositol 1,4-bisphosphate. 1-Phosphatidyl-1D-myo-inositol 4-phosphate + H2O <=> 1D-myo-Inositol 1,4-bisphosphate + 1,2-Diacyl-sn-glycerol (R10952, EC 3.1.4.11). Catalysed by phosphatidylinositol phospholipase C, gamma-1: 139454343; phosphatidylinositol phospholipase C, delta: 139466846; phosphatidylinositol phospholipase C, beta: 139444402; phosphatidylinositol phospholipase C, epsilon: 139453341.
1-Phosphatidyl-1D-myo-inositol 4-phosphate => 1-Phosphatidyl-D-myo-inositol. 1-Phosphatidyl-1D-myo-inositol 4-phosphate + H2O <=> 1-Phosphatidyl-D-myo-inositol + Orthophosphate (R11680, EC 3.1.3.-). Catalysed by phosphatidylinositol 4-phosphatase: 139453025; phosphatidylinositol 4-phosphatase: 139452503.
1-Phosphatidyl-D-myo-inositol => 1-Phosphatidyl-1D-myo-inositol 5-phosphate. ATP + 1-Phosphatidyl-D-myo-inositol <=> ADP + 1-Phosphatidyl-1D-myo-inositol 5-phosphate (R10951, EC 2.7.1.150). Catalysed by 1-phosphatidylinositol-3-phosphate 5-kinase: 139473535.

Other genes on the map
139441982: calmodulin-like [K02183]
139442642: calmodulin-like [K02183]
139442725: calmodulin-like isoform X1 [K02183]
139442791: uncharacterized protein [K02183]
139444292: calmodulin [K02183]
139444312: uncharacterized protein [K02183]
139445631: uncharacterized protein [K02183]
139449429: calmodulin-4-like [K02183]
139449569: 16 kDa calcium-binding protein-like [K02183]
139459534: uncharacterized protein [K02183]
139461803: uncharacterized protein [K02183]
139464970: calmodulin-4-like [K02183]
139465270: uncharacterized protein [K02183]
139469812: classical protein kinase C alpha type [K02677; EC 2.7.11.13]
139445560: inositol 1,4,5-triphosphate receptor type 1 [K04958]
139480345: Golgi-resident PAP phosphatase [K15759; EC 3.1.3.7]

The pathway described above: Phosphatidylinositol signaling system - Haliotis cracherodii (black abalone)
KEGG pathway hcra04070
Class: Environmental Information Processing > Signal transduction
